One subsystem of AGORA2 Paeniclostridium sordellii JGS445, a genome-scale metabolic model of Paeniclostridium sordellii JGS445, version 2.01: 9 reactions and 12 genes.
Reactions are grouped by the subsystem they have in other AGORA2 strains.

- 5-amino-1-(5-phospho-D-ribosyl)imidazole-4-carboxylate + H+ => 5-amino-1-(5-phospho-D-ribosyl)imidazole + CO2 in the cytoplasm. 5aizc decarboxylase (EC 4.1.1.21), encoded by (Paeniclostridium_sordellii_JGS445__.RAST.CDS.3109 and unknown gene) or Paeniclostridium_sordellii_JGS445__.RAST.CDS.3109.
- Adenosine + H2O + H+ => Inosine + Ammonium in the cytoplasm. Adenosine Deaminase (EC 3.5.4.4), encoded by Paeniclostridium_sordellii_JGS445__.RAST.CDS.1479 or Paeniclostridium_sordellii_JGS445__.RAST.CDS.1000.
- Inosine + phosphate <=> Hypoxanthine + alpha-D-Ribose 1-phosphate in the cytoplasm. Purine-Nucleoside Phosphorylase (Inosine) (EC 2.4.2.1, 2.4.2.15), encoded by Paeniclostridium_sordellii_JGS445__.RAST.CDS.2970 or Paeniclostridium_sordellii_JGS445__.RAST.CDS.433 or Paeniclostridium_sordellii_JGS445__.RAST.CDS.1563 or Paeniclostridium_sordellii_JGS445__.RAST.CDS.1370 or Paeniclostridium_sordellii_JGS445__.RAST.CDS.2508.
- Deoxyinosine + phosphate <=> 2-Deoxy-D-ribose 1-phosphate + Hypoxanthine in the cytoplasm. Purine-Nucleoside Phosphorylase (Deoxyinosine) (EC 2.4.2.1, 2.4.2.4), encoded by Paeniclostridium_sordellii_JGS445__.RAST.CDS.1370 or Paeniclostridium_sordellii_JGS445__.RAST.CDS.2508 or Paeniclostridium_sordellii_JGS445__.RAST.CDS.433 or Paeniclostridium_sordellii_JGS445__.RAST.CDS.1563 or Paeniclostridium_sordellii_JGS445__.RAST.CDS.2970.
- 2-deoxyadenosine + phosphate <=> 2-Deoxy-D-ribose 1-phosphate + Adenine in the cytoplasm. Purine-Nucleoside Phosphorylase (Deoxyadenosine) (EC 2.4.2.1), encoded by Paeniclostridium_sordellii_JGS445__.RAST.CDS.1563 or Paeniclostridium_sordellii_JGS445__.RAST.CDS.433 or Paeniclostridium_sordellii_JGS445__.RAST.CDS.2970 or Paeniclostridium_sordellii_JGS445__.RAST.CDS.2508 or Paeniclostridium_sordellii_JGS445__.RAST.CDS.1370.
- Deoxyguanosine + phosphate <=> 2-Deoxy-D-ribose 1-phosphate + Guanine in the cytoplasm. Purine-Nucleoside Phosphorylase (Deoxyguanosine) (EC 2.4.2.1, 2.4.2.4), encoded by Paeniclostridium_sordellii_JGS445__.RAST.CDS.2508 or Paeniclostridium_sordellii_JGS445__.RAST.CDS.1370 or Paeniclostridium_sordellii_JGS445__.RAST.CDS.1563 or Paeniclostridium_sordellii_JGS445__.RAST.CDS.433 or Paeniclostridium_sordellii_JGS445__.RAST.CDS.2970.
- Guanine + H2O + H+ => Ammonium + Xanthine in the cytoplasm. Guanine Deaminase (EC 3.5.4.3), encoded by Paeniclostridium_sordellii_JGS445__.RAST.CDS.2067.
- Diphosphate + Xanthosine 5-phosphate <=> 5-Phospho-alpha-D-ribose 1-diphosphate + Xanthine in the cytoplasm. Xanthine phosphoribosyltransferase, reversible (EC 2.4.2.22, 2.4.2.8), encoded by Paeniclostridium_sordellii_JGS445__.RAST.CDS.2654 or Paeniclostridium_sordellii_JGS445__.RAST.CDS.2800 or Paeniclostridium_sordellii_JGS445__.RAST.CDS.2301.
- Guanosine + phosphate <=> Guanine + alpha-D-Ribose 1-phosphate in the cytoplasm. Purine-Nucleoside Phosphorylase (Guanosine) (EC 2.4.2.1, 2.4.2.15), encoded by Paeniclostridium_sordellii_JGS445__.RAST.CDS.1563 or Paeniclostridium_sordellii_JGS445__.RAST.CDS.433 or Paeniclostridium_sordellii_JGS445__.RAST.CDS.2970 or Paeniclostridium_sordellii_JGS445__.RAST.CDS.2508 or Paeniclostridium_sordellii_JGS445__.RAST.CDS.1370.

Subsystem: Purine catabolism